Pdk1
Organism: Rattus norvegicus (translated from human by orthology)
Modification: phosphorylation

Substrates and sites (the sources may list a subunit or partner of the modifying enzyme):
Ahnak: Ser5349 [HPRD, PhosphoSite, phosphoELM]
Akt1: Thr308 [HPRD, KEA, PhosphoSite, RLIMS-P, Sparser, phosphoELM; PMID 11278835, 10226025, 10833263, 11087733, 11445557, 12149249, 12682057, 14500673, 15364915, 15718470, 15743829, 9368760, 9868760, 11825911, 19897009, 24012393]; Ser473 [HPRD, KEA, PhosphoSite, phosphoELM; PMID 11278835, 10226025, 11313365, 11445557, 12149249, 12176337, 14500673, 15899889, 9736715]
Akt2: Thr309 [HPRD, KEA, PhosphoSite, phosphoELM; PMID 9512493]; Ser474 [HPRD, PhosphoSite, phosphoELM]
Akt3: Thr305 [HPRD, KEA, PhosphoSite, phosphoELM; PMID 9512493]
Bad: Ser137 [HPRD, PhosphoSite, phosphoELM]
Braf: Ser347 [HPRD, PhosphoSite, phosphoELM]; Ser463 [HPRD, PhosphoSite, phosphoELM]
Cdkn1a: Thr145 [HPRD, PhosphoSite, phosphoELM]; Ser146 [HPRD, PhosphoSite, REACH, phosphoELM; PMID 20100570]
Cdkn1b: Ser10 [HPRD, PhosphoSite, phosphoELM]
Chek1: Ser280 [HPRD, PhosphoSite, phosphoELM]
D3ZT14: Ser318 [HPRD, PhosphoSite, phosphoELM]
Foxo1: Thr24 [HPRD, PhosphoSite, phosphoELM]; Ser250 [HPRD, PhosphoSite, phosphoELM]; Ser313 [HPRD, PhosphoSite, phosphoELM]; Ser316 [HPRD, PhosphoSite, phosphoELM]; Ser319 [HPRD, PhosphoSite, phosphoELM]
Foxo3: Thr32 [HPRD, PhosphoSite, phosphoELM]; Ser252 [HPRD, PhosphoSite, phosphoELM]
Gata1: Ser310 [HPRD, PhosphoSite, phosphoELM]
Gsk3a: Ser21 [HPRD, PhosphoSite, phosphoELM]
Htt: Ser389 [HPRD, PhosphoSite, phosphoELM]
Itgb3: Thr778 [KEA, PhosphoSite, SIGNOR, phosphoELM; PMID 10896934]; Thr780 [HPRD, KEA, PhosphoSite, SIGNOR, phosphoELM; PMID 10896934, 18578522]
Map2k1: Ser222 [HPRD, KEA, PhosphoSite, phosphoELM; PMID 15175348, 15466476, 17192257, 7624324, 8039496, 8131746]
Map2k2: Ser226 [HPRD, KEA, PhosphoSite, phosphoELM; PMID 15175348, 15466476, 17192257]
Map3k11: Ser675 [HPRD, PhosphoSite, phosphoELM]
Map3k8: Ser400 [HPRD, PhosphoSite, phosphoELM]
Mtor: Thr2446 [HPRD, PhosphoSite, phosphoELM]; Ser2448 [HPRD, PhosphoSite, phosphoELM]
NP+001178933: Ser227 [KEA; PMID 10980595]
Ncf1: Ser304 [PhosphoSite, phosphoELM]; Ser329 [PhosphoSite, phosphoELM]
Nos3: Ser614 [PhosphoSite, phosphoELM]; Ser1176 [HPRD, PhosphoSite, phosphoELM]; Ser1178 [PhosphoSite, phosphoELM]
Nr4a1: Ser366 [HPRD, PhosphoSite, phosphoELM]
Pak1: Thr422 [HPRD, KEA, PhosphoSite, phosphoELM; PMID 10995762, 11134074]
Pdcd4: Ser67 [PhosphoSite, phosphoELM]; Ser457 [HPRD, PhosphoSite, phosphoELM]
Pdha1: Ser232 [HPRD, KEA, PhosphoSite, SIGNOR; PMID 15302935, 18088087, 18212344, 18691976, 18767875, 19415658, 20058876, 20068231, 20166139, 11486000, 12676647, 17081983, 82003483, 11485553, 7782287]; Ser232 [SIGNOR; PMID 11485553, 7782287]; Ser293 [HPRD, KEA, PhosphoSite, SIGNOR, phosphoELM; PMID 11485553, 11486000, 12676647, 18212344, 18691976, 18767875, 19415658, 20166139, 15302935, 16436377, 17081983, 17474719, 7273851, 82003483]; Ser293 [SIGNOR; PMID 11485553]; Ser300 [HPRD, KEA, PhosphoSite, SIGNOR, phosphoELM; PMID 11485553, 11486000, 12676647, 18212344, 18691976, 18767875, 19415658, 20166139, 15302935, 16436377, 17081983, 17474719, 7273851, 82003483]; Ser300 [SIGNOR; PMID 11485553]
Pdha2: Ser294 [HPRD, PhosphoSite, SIGNOR, phosphoELM; PMID 16436377]
Pdpk1: Ser244 [HPRD, KEA, PhosphoSite, phosphoELM; PMID 10455013, 12177059, 15302935]
Pea15: Ser116 [HPRD, PhosphoSite, phosphoELM]
Pfkfb2: Ser469 [HPRD, PhosphoSite, phosphoELM]; Ser486 [HPRD, PhosphoSite, phosphoELM]
Pkn1: Thr778 [KEA; PMID 10753910, 10792047]
Pkn2: Thr817 [SIGNOR; PMID 10753910]; Thr817 [HPRD, KEA, PhosphoSite, SIGNOR, phosphoELM; PMID 10753910, 18669648, 10764742, 15302935]
Prkaca: Thr198 [KEA; PMID 12372837, 8395513, 9707564]
Prkar2b: Ser112 [HPRD, PhosphoSite, phosphoELM]
Prkca: Thr497 [KEA; PMID 18691976]
Prkcd: Thr505 [HPRD, KEA, PhosphoSite, Sparser, phosphoELM; PMID 15302935, 18669648, 9748166, 15080886]
Prkcg: Thr514 [KEA; PMID 18669648]
Prkch: Thr513 [KEA; PMID 18669648]
Prkcz: Thr410 [HPRD, KEA, PhosphoSite, RLIMS-P, phosphoELM; PMID 10075713, 11222751, 18691976, 9748166, 9768361]
Ptpn1: Ser50 [HPRD, PhosphoSite, phosphoELM]
Raf1: Ser259 [HPRD, PhosphoSite, phosphoELM]
Rps6ka1: Ser221 [KEA, REACH, Sparser; PMID 10480933, 17192257, 7642538, 16458888]
Rps6kb1: Thr252 [HPRD, KEA, PhosphoSite, phosphoELM; PMID 11914378, 9445476]; Thr389 [HPRD, KEA, PhosphoSite, phosphoELM; PMID 11914378, 15388791, 15718470, 15809305, 16099428]; Thr390 [HPRD, KEA, PhosphoSite, phosphoELM; PMID 11279232, 18669648, 20068231, 11914378, 12370290, 14560963, 9271440, 9465032]; Thr412 [HPRD, KEA, PhosphoSite, phosphoELM; PMID 11914378, 15388791, 15718470, 15809305, 16099428]; Ser427 [HPRD, KEA, PhosphoSite, phosphoELM; PMID 9271440]
S1pr1: Thr237 [HPRD, PhosphoSite, phosphoELM]
Sgk1: Thr256 [KEA, RLIMS-P; PMID 10191262, 19025518]; Ser421 [KEA; PMID 10191262, 12023960]
Tert: Ser227 [HPRD, PhosphoSite, phosphoELM]; Ser825 [HPRD, PhosphoSite, phosphoELM]
Tsc2: Ser939 [HPRD, PhosphoSite, phosphoELM]; Thr1423 [HPRD, PhosphoSite, phosphoELM]; Thr1466 [HPRD, PhosphoSite, phosphoELM]
XP+038949896: Thr651 [PhosphoSite, phosphoELM]
Xiap: Ser87 [HPRD, PhosphoSite, phosphoELM]
Yap1: Ser112 [HPRD, PhosphoSite, phosphoELM]; Ser127 [HPRD, PhosphoSite, phosphoELM]
Ywhaz: Ser58 [HPRD, PhosphoSite, phosphoELM]